Organism: Fragaria vesca subsp. Vesca
Source: Fvesca_vescaCyc enzyme list, placed on PMN pathways by enzyme name (computationally predicted pathway/genome database)

Reactions in order:
1. UDP-α-D-glucose + 2-cis-abscisate => β-D-glucopyranosyl abscisate + UDP (EC 2.4.1.263)
   enzyme: abscisic acid glucosyltransferase, encoded by FvH4_1g16840, FvH4_2g05690
   follows step 2
2. β-D-glucopyranosyl abscisate + H2O => 2-cis-abscisate + D-glucopyranose + H+ (EC 3.2.1.175)
   no enzyme is linked to this step in the database

Genes (2): FvH4_1g16840, FvH4_2g05690

This is the pathway abscisic acid degradation by glucosylation

Identifier: PWY-5272
Synonyms: abscisic acid inactivation; abscisic acid degradation II; ABA conjugation pathway; abscisic acid conjugation pathway
Pathway class: Abscisic Acid Degradation; Metabolite Interconversion
Linked pathways: 2-cis-abscisate -> abscisic acid biosynthesis
Expected taxonomic range: Embryophyta
Evidence in the reference record: author statement, experimental
References: PMID 15862093, 12114582

Summary (from the reference record of this pathway):
General Information: The plant hormone abscisic acid (ABA) is involved in the regulation of several crucial physiological and developmental processes in plants, as well as in the adaptative responses to environmental stresses. The regulation of these processes hinges on the size of the bioactive ABA pool. This pool is thought to be maintained through a finely tuned equilibrium between ABA biosynthesis and catabolism. Among the ABA catabolic pathways, the 8'-hydroxylation pathway leading to the formation of phaseic acid (PA) appears to be the major regulation point. Another important ABA catabolic route operates through the conjugation of ABA (or its hydroxylated derivatives such as PA) with glucose. One of the most widespread conjugates is β-D-glucopyranosyl abscisate (ABA-GE) [PMID 16662451]. ABA conjugates are thought to be physiologically inactive and to accumulate in vacuoles as the plant matures [PMID 16664479]. Recently, however, ABA-GE was postulated to be involved in the long-distance transport of ABA through the vascular system [PMID 11741037]. About this pathway: The glucosylation of ABA to form ABA-GE has been shown to be catalyzed by a number of glucosyltransferases from Adzuki bean and Arabidopsis thaliana [PMID 12114582]. These enzymes require UDP-glucose as substrate for the reaction. They tend to be able to use a variety of substrates such as indole-3-acetate or trans-cinnamate. The existence of a β-glucosidase able to catalyze the release of ABA from ABA-GE has been reported in crude extracts of barley leaves, more specifically in the intercellular washing fluid [PMID 10948220].
